XPO4: predicted functional interactions
Reactome functional interaction network. Organism: Homo sapiens.

XPO4 has a predicted functional interaction (classifier score) with NUP160 (0.88), RAN (0.91), RANBP2 (0.88).